7,8-dihydroneopterin triphosphate biosynthesis in Acinetobacter bouvetii DSM 14964 = CIP 107468

Class: Cofactor biosynthesis. Proteins placed by automatic annotation (unreviewed entries).

Sub-pathway: 7,8-dihydroneopterin triphosphate from GTP
Step 1 of 1: GTP cyclohydrolase I (EC 3.5.4.16). Genes: folE (F941_02257, N9C9L9)
  GTP + H2O = 7,8-dihydroneopterin 3'-triphosphate + formate + H(+) [RHEA:17473]
